# Terpenoid backbone biosynthesis - Formica exsecta (narrow-headed ant)
KEGG pathway fex00900
Organism: Formica exsecta (narrow-headed ant) (Eukaryotes > Animals > Insects > Hymenoptera)
The steps and any description are KEGG's general ones. This genome's genes are matched to them by orthology.
Class: Metabolism > Metabolism of terpenoids and polyketides

Terpenoids, also known as isoprenoids, are a large class of natural products consisting of isoprene (C5) units. There are two biosynthetic pathways, the mevalonate pathway and the non-mevalonate pathway or the MEP/DOXP pathway, for the terpenoid building blocks: isopentenyl diphosphate (IPP) and dimethylallyl diphosphate (DMAPP). The action of prenyltransferases then generates higher-order building blocks: geranyl diphosphate (GPP), farsenyl diphosphate (FPP), and geranylgeranyl diphosphate (GGPP), which are the precursors of monoterpenoids (C10), sesquiterpenoids (C15), and diterpenoids (C20), respectively. Condensation of these building blocks gives rise to the precursors of sterols (C30) and carotenoids (C40). The MEP/DOXP pathway is absent in higher animals and fungi, but in green plants the MEP/DOXP and mevalonate pathways co-exist in separate cellular compartments. The MEP/DOXP pathway, operating in the plastids, is responsible for the formation of essential oil monoterpenes and linalyl acetate, some sesquiterpenes, diterpenes, and carotenoids and phytol. The mevalonate pathway, operating in the cytosol, gives rise to triterpenes, sterols, and most sesquiterpenes.

## C5 isoprenoid biosynthesis, mevalonate pathway (module M00095, complete in this genome)
Step 1: Acetyl-CoA <=> Acetoacetyl-CoA. 2 Acetyl-CoA <=> CoA + Acetoacetyl-CoA (R00238, EC 2.3.1.9). Catalysed by acetyl-CoA C-acetyltransferase: Acat1 (115241159), Acat2 (115242507).
Step 2: Acetoacetyl-CoA + Acetyl-CoA => (S)-3-Hydroxy-3-methylglutaryl-CoA. (S)-3-Hydroxy-3-methylglutaryl-CoA + CoA <=> Acetyl-CoA + H2O + Acetoacetyl-CoA (R01978, EC 2.3.3.10). Catalysed by hydroxymethylglutaryl-CoA synthase: Hmgs (115239886).
Step 3: (S)-3-Hydroxy-3-methylglutaryl-CoA => (R)-Mevalonate. (R)-Mevalonate + CoA + 2 NADP+ <=> (S)-3-Hydroxy-3-methylglutaryl-CoA + 2 NADPH + 2 H+ (R02082, EC 1.1.1.34). Catalysed by hydroxymethylglutaryl-CoA reductase (NADPH): Hmgcr (115233175).
Step 4: (R)-Mevalonate => (R)-5-Phosphomevalonate. ATP + (R)-Mevalonate <=> ADP + (R)-5-Phosphomevalonate (R02245, EC 2.7.1.36). Catalysed by mevalonate kinase: 115236133, 115236134, 115236150, 115236151, 115237523.
Step 5: (R)-5-Phosphomevalonate => (R)-5-Diphosphomevalonate. ATP + (R)-5-Phosphomevalonate <=> ADP + (R)-5-Diphosphomevalonate (R03245, EC 2.7.4.2). Catalysed by phosphomevalonate kinase: Pmvk (115237906).
Step 6: (R)-5-Diphosphomevalonate => Isopentenyl diphosphate. ATP + (R)-5-Diphosphomevalonate <=> ADP + Orthophosphate + Isopentenyl diphosphate + CO2 (R01121, EC 4.1.1.33). Catalysed by diphosphomevalonate decarboxylase: Mvd (115244896).
Step 7: Isopentenyl diphosphate <=> Dimethylallyl diphosphate (R01123, EC 5.3.3.2). Catalysed by isopentenyl-diphosphate Delta-isomerase: Idi (115234887).

## C10-C20 isoprenoid biosynthesis, non-plant eukaryotes (module M00367, complete in this genome)
Step 1: Dimethylallyl diphosphate + Isopentenyl diphosphate => Geranyl diphosphate. Dimethylallyl diphosphate + Isopentenyl diphosphate <=> Diphosphate + Geranyl diphosphate (R01658, EC 2.5.1.1). Catalysed by farnesyl diphosphate synthase: Fpps (115233309); geranylgeranyl diphosphate synthase, type III: qm (115233579), 115236948, 115237004, 115237326, 115239419, 115245230, 115245231.
Step 2: Geranyl diphosphate + Isopentenyl diphosphate => trans,trans-Farnesyl diphosphate. Geranyl diphosphate + Isopentenyl diphosphate <=> Diphosphate + trans,trans-Farnesyl diphosphate (R02003, EC 2.5.1.10). Catalysed by farnesyl diphosphate synthase: Fpps; geranylgeranyl diphosphate synthase, type III: qm, 115236948, 115237004, 115237326, 115239419, 115245230, 115245231.
Step 3: trans,trans-Farnesyl diphosphate + Isopentenyl diphosphate => Geranylgeranyl diphosphate. trans,trans-Farnesyl diphosphate + Isopentenyl diphosphate <=> Diphosphate + Geranylgeranyl diphosphate (R02061, EC 2.5.1.29). Catalysed by geranylgeranyl diphosphate synthase, type III: qm, 115236948, 115237004, 115237326, 115239419, 115245230, 115245231.

## Further reactions
  trans,trans-Farnesyl diphosphate => ditrans,polycis-Polyprenyl diphosphate. trans,trans-Farnesyl diphosphate + n Isopentenyl diphosphate <=> ditrans,polycis-Polyprenyl diphosphate + n Diphosphate (R05556, EC 2.5.1.87). Catalysed by ditrans,polycis-polyprenyl diphosphate synthase: Dhdds (115245817); dehydrodolichyl diphosphate syntase complex subunit NUS1: Tango14 (115237469).
  (2E,6E)-Farnesol <=> 2-trans,6-trans-Farnesal. (2E,6E)-Farnesol + NADP+ <=> 2-trans,6-trans-Farnesal + NADPH + H+ (R03264, EC 1.1.1.216). Catalysed by NADP+-dependent farnesol dehydrogenase: 115238346.
  trans,trans-Farnesyl diphosphate => all-trans-Octaprenyl diphosphate. trans,trans-Farnesyl diphosphate + 5 Isopentenyl diphosphate <=> all-trans-Octaprenyl diphosphate + 5 Diphosphate (R09248, EC 2.5.1.90). Catalysed by octaprenyl-diphosphate synthase: 115244342.
  trans,trans-Farnesyl diphosphate => all-trans-Decaprenyl diphosphate. trans,trans-Farnesyl diphosphate + 7 Isopentenyl diphosphate <=> all-trans-Decaprenyl diphosphate + 7 Diphosphate (R09249, EC 2.5.1.91). Catalysed by decaprenyl-diphosphate synthase subunit 1: qless (115241877); decaprenyl-diphosphate synthase subunit 2: Pdss2 (115233300).
  trans,trans-Farnesyl diphosphate => S-Farnesyl protein. trans,trans-Farnesyl diphosphate + Protein-cysteine <=> S-Farnesyl protein + Diphosphate (R09844, EC 2.5.1.58). Catalysed by protein farnesyltransferase subunit beta: Fntb (115245709); protein farnesyltransferase/geranylgeranyltransferase type-1 subunit alpha: Fnta (115241458).
  S-Farnesyl protein => Protein C-terminal S-farnesyl-L-cysteine. S-Farnesyl protein + H2O <=> Protein C-terminal S-farnesyl-L-cysteine + Peptide (R09845, EC 3.4.24.84). Catalysed by STE24 endopeptidase: 115238746; intramembrane prenyl-peptidase: Sras (115237138).
  Protein C-terminal S-farnesyl-L-cysteine => Protein C-terminal S-farnesyl-L-cysteine methyl ester. S-Adenosyl-L-methionine + Protein C-terminal S-farnesyl-L-cysteine <=> S-Adenosyl-L-homocysteine + Protein C-terminal S-farnesyl-L-cysteine methyl ester (R04496, EC 2.1.1.100). Catalysed by protein-S-isoprenylcysteine O-methyltransferase: 115239503, ste14 (115242747).
  Farnesylcysteine => 2-trans,6-trans-Farnesal. Farnesylcysteine + Oxygen + H2O <=> 2-trans,6-trans-Farnesal + L-Cysteine + Hydrogen peroxide (R09562, EC 1.8.3.5, 1.8.3.6). Catalysed by prenylcysteine oxidase / farnesylcysteine lyase: 115244363.

## Compounds on the reference map, across all species
Pyruvate; Acetyl-CoA; D-Glyceraldehyde 3-phosphate; Isopentenyl diphosphate; Dimethylallyl diphosphate; Acetoacetyl-CoA; Geranyl diphosphate; Geranylgeranyl diphosphate; (S)-3-Hydroxy-3-methylglutaryl-CoA; (R)-Mevalonate; trans,trans-Farnesyl diphosphate; (R)-5-Phosphomevalonate; (2E,6E)-Farnesol; (R)-5-Diphosphomevalonate; all-trans-Hexaprenyl diphosphate; cis-1,4-Polyisoprene; 2-trans,6-trans-Farnesal; all-trans-Nonaprenyl diphosphate; all-trans-Octaprenyl diphosphate; all-trans-Heptaprenyl diphosphate; Protein C-terminal S-farnesyl-L-cysteine; di-trans,poly-cis-Undecaprenyl diphosphate; Protein C-terminal S-farnesyl-L-cysteine methyl ester; Phytyl diphosphate; ditrans,polycis-Polyprenyl diphosphate; Polyprenol; 2-C-Methyl-D-erythritol 4-phosphate; 4-(Cytidine 5'-diphospho)-2-C-methyl-D-erythritol; 2-Phospho-4-(cytidine 5'-diphospho)-2-C-methyl-D-erythritol; 1-Deoxy-D-xylulose 5-phosphate; 2-C-Methyl-D-erythritol 2,4-cyclodiphosphate; 1-Hydroxy-2-methyl-2-butenyl 4-diphosphate; Isoprene; 2-cis,6-trans-Farnesyl diphosphate; all-trans-Decaprenyl diphosphate; trans,octacis-Decaprenyl diphosphate; Farnesylcysteine; 2-cis,6-cis-Farnesyl diphosphate; tritrans,heptacis-Undecaprenyl diphosphate; trans,polycis-Polyprenyl diphosphate; S-Farnesyl protein; trans,trans-Farnesyl phosphate; Isopentenyl phosphate; (R)-Mevalonate 3-phosphate; (R)-Mevalonate 3,5-bisphosphate; trans-Anhydromevalonate 5-phosphate

## Modules complete in this genome
  C10-C20 isoprenoid biosynthesis, non-plant eukaryotes (M00367)
  C5 isoprenoid biosynthesis, mevalonate pathway (M00095)

## Related pathways
  Glycolysis / Gluconeogenesis; Steroid biosynthesis; Ubiquinone and other terpenoid-quinone biosynthesis; Cysteine and methionine metabolism; N-Glycan biosynthesis
